L-lysine biosynthesis via DAP pathway in Campylobacter massiliensis

Class: Amino-acid biosynthesis. Proteins placed by automatic annotation (unreviewed entries).

Sub-pathway: (S)-tetrahydrodipicolinate from L-aspartate
Step 1 of 4: aspartate kinase (EC 2.7.2.4). Genes: H7R39_07370 (A0A842JAE9)
  L-aspartate + ATP = 4-phospho-L-aspartate + ADP [RHEA:23776]
Step 2 of 4: aspartate-semialdehyde dehydrogenase (EC 1.2.1.11). Genes: asd (H7R39_03075, A0A842J3A7)
  L-aspartate 4-semialdehyde + phosphate + NADP(+) = 4-phospho-L-aspartate + NADPH + H(+) [RHEA:24284]
Step 3 of 4: 4-hydroxy-tetrahydrodipicolinate synthase (EC 4.3.3.7). Genes: dapA (H7R39_08700, A0A842J984)
  L-aspartate 4-semialdehyde + pyruvate = (2S,4S)-4-hydroxy-2,3,4,5-tetrahydrodipicolinate + H2O + H(+) [RHEA:34171]
Step 4 of 4: 4-hydroxy-tetrahydrodipicolinate reductase (EC 1.17.1.8). Genes: dapB (H7R39_03945, A0A842J3N4)
  (S)-2,3,4,5-tetrahydrodipicolinate + NADP(+) + H2O = (2S,4S)-4-hydroxy-2,3,4,5-tetrahydrodipicolinate + NADPH + H(+) [RHEA:35331]
  (S)-2,3,4,5-tetrahydrodipicolinate + NAD(+) + H2O = (2S,4S)-4-hydroxy-2,3,4,5-tetrahydrodipicolinate + NADH + H(+) [RHEA:35323]

Sub-pathway: DL-2,6-diaminopimelate from (S)-tetrahydrodipicolinate
Step 1 of 1: diaminopimelate dehydrogenase (EC 1.4.1.16). Genes: H7R39_08910 (A0A842JBC4)
  meso-2,6-diaminopimelate + NADP(+) + H2O = (S)-2-amino-6-oxoheptanedioate + NH4(+) + NADPH + H(+) [RHEA:13561]

Sub-pathway: L-lysine from DL-2,6-diaminopimelate
Step 1 of 1: diaminopimelate decarboxylase (EC 4.1.1.20). Genes: lysA (H7R39_03680, A0A842JA69)
  meso-2,6-diaminopimelate + H(+) = L-lysine + CO2 [RHEA:15101]
